A KEGG organism pathway
Organism: Acidimicrobium ferrooxidans (Prokaryotes > Bacteria > Actinomycetota > Acidimicrobium)
Genes are placed on KEGG's reference pathway by orthology. The organism may not use every step.
Only part of this genome's gene assignments is listed here.

Reaction sequence 1:
1. UMP <=> UDP. ATP + UMP <=> ADP + UDP (R00158, EC 2.7.4.22). Catalysed by uridylate kinase: Afer_0628.
2. UDP <=> UTP. ATP + UDP <=> ADP + UTP (R00156, EC 2.7.4.6). Catalysed by nucleoside-diphosphate kinase: Afer_0765.
3. UTP => CTP. ATP + UTP + Ammonia <=> ADP + Orthophosphate + CTP (R00571, EC 6.3.4.2). Catalysed by CTP synthase: Afer_1135. Alternatively: ATP + UTP + L-Glutamine + H2O <=> ADP + Orthophosphate + CTP + L-Glutamate (R00573, EC 6.3.4.2). Catalysed by CTP synthase: Afer_1135.
4. CTP <=> CDP. ATP + CDP <=> ADP + CTP (R00570, EC 2.7.4.6). Catalysed by nucleoside-diphosphate kinase: Afer_0765.

Reaction sequence 2:
1. L-Glutamine => Carbamoyl phosphate. 2 ATP + L-Glutamine + HCO3- + H2O <=> 2 ADP + Orthophosphate + L-Glutamate + Carbamoyl phosphate (R00575, EC 6.3.5.5). Catalysed by carbamoyl-phosphate synthase large subunit: Afer_1699; carbamoyl-phosphate synthase small subunit: Afer_1700.
2. Carbamoyl phosphate => N-Carbamoyl-L-aspartate. Carbamoyl phosphate + L-Aspartate <=> Orthophosphate + N-Carbamoyl-L-aspartate (R01397, EC 2.1.3.2). Catalysed by aspartate carbamoyltransferase catalytic subunit: Afer_1702.
3. N-Carbamoyl-L-aspartate <=> (S)-Dihydroorotate. (S)-Dihydroorotate + H2O <=> N-Carbamoyl-L-aspartate (R01993, EC 3.5.2.3). Catalysed by dihydroorotase: Afer_1701.
4. (S)-Dihydroorotate <=> Orotate. (S)-Dihydroorotate + NAD+ <=> Orotate + H+ + NADH (R01869, EC 1.3.1.14). Catalysed by dihydroorotate dehydrogenase (NAD+) catalytic subunit: Afer_1698.
5. Orotate + 5-Phospho-alpha-D-ribose 1-diphosphate <=> Orotidine 5'-phosphate. Orotidine 5'-phosphate + Diphosphate <=> Orotate + 5-Phospho-alpha-D-ribose 1-diphosphate (R01870, EC 2.4.2.10). Catalysed by orotate phosphoribosyltransferase: Afer_1944.
6. Orotidine 5'-phosphate => UMP. Orotidine 5'-phosphate <=> UMP + CO2 (R00965, EC 4.1.1.23). Catalysed by orotidine-5'-phosphate decarboxylase: Afer_1697.

Reaction sequence 3 (genes listed for only part of it):
1. UDP => dUDP. dUDP + Thioredoxin disulfide + H2O <=> Thioredoxin + UDP (R02018, EC 1.17.4.1). Catalysed by ribonucleoside-diphosphate reductase alpha chain: Afer_1025.
2. dUDP <=> dUTP. ATP + dUDP <=> ADP + dUTP (R02331, EC 2.7.4.6). Catalysed by nucleoside-diphosphate kinase: Afer_0765.
3. dUTP => dUMP. dUTP + H2O <=> dUMP + Diphosphate (R02100, EC 3.6.1.23). Catalysed by dUTP diphosphatase: Afer_0865.
4. dUMP => dTMP. Reaction R02101 or R06613.
5. dTMP => dTDP. ATP + dTMP <=> ADP + dTDP (R02094, EC 2.7.4.9). Catalysed by dTMP kinase: Afer_1920.
6. dTDP <=> dTTP. ATP + dTDP <=> ADP + dTTP (R02093, EC 2.7.4.6). Catalysed by nucleoside-diphosphate kinase: Afer_0765.

Reaction sequence 4:
1. ADP => dADP. dADP + Thioredoxin disulfide + H2O <=> Thioredoxin + ADP (R02017, EC 1.17.4.1). Catalysed by ribonucleoside-diphosphate reductase alpha chain: Afer_1025.
2. dADP => dATP. ATP + dADP <=> ADP + dATP (R01137, EC 2.7.4.6). Catalysed by nucleoside-diphosphate kinase: Afer_0765.
3. New starting compound: GDP => dGDP. dGDP + Thioredoxin disulfide + H2O <=> GDP + Thioredoxin (R02019, EC 1.17.4.1). Catalysed by ribonucleoside-diphosphate reductase alpha chain: Afer_1025.
4. dGDP => dGTP. ATP + dGDP <=> ADP + dGTP (R01857, EC 2.7.4.6). Catalysed by nucleoside-diphosphate kinase: Afer_0765.
5. New starting compound: CDP => dCDP. dCDP + Thioredoxin disulfide + H2O <=> Thioredoxin + CDP (R02024, EC 1.17.4.1). Catalysed by ribonucleoside-diphosphate reductase alpha chain: Afer_1025.
6. dCDP <=> dCTP. ATP + dCDP <=> ADP + dCTP (R02326, EC 2.7.4.6). Catalysed by nucleoside-diphosphate kinase: Afer_0765.
7. New starting compound: UDP => dUDP. Reaction R02018 (Afer_1025), as in step 1 of reaction sequence 3.
8. dUDP <=> dUTP. Reaction R02331 (Afer_0765), as in step 2 of reaction sequence 3.

Further reactions:
* 3-Ureidopropionate => beta-Alanine. 3-Ureidopropionate + H2O <=> beta-Alanine + CO2 + Ammonia (R00905, EC 3.5.1.6). Catalysed by beta-ureidopropionase / N-carbamoyl-L-amino-acid hydrolase: Afer_1412.
* (R)-3-Ureidoisobutyrate => (R)-3-Amino-2-methylpropanoate. (R)-3-Ureidoisobutyrate + H2O <=> (R)-3-Amino-2-methylpropanoate + CO2 + Ammonia (R04666, EC 3.5.1.6). Catalysed by beta-ureidopropionase / N-carbamoyl-L-amino-acid hydrolase: Afer_1412.
* 3-Oxopropanoate => 3-Hydroxypropanoate. 3-Hydroxypropanoate + NADP+ <=> 3-Oxopropanoate + NADPH + H+ (R09289, EC 1.1.1.-). Catalysed by 3-hydroxy acid dehydrogenase / malonic semialdehyde reductase: Afer_1363.
* Uracil => UMP. UMP + Diphosphate <=> Uracil + 5-Phospho-alpha-D-ribose 1-diphosphate (R00966, EC 2.4.2.9). Catalysed by pyrimidine operon attenuation protein / uracil phosphoribosyltransferase: Afer_1703.
* dUMP => dUDP. ATP + dUMP <=> ADP + dUDP (R02098, EC 2.7.4.9). Catalysed by dTMP kinase: Afer_1920.
* CMP <=> CDP. ATP + CMP <=> ADP + CDP (R00512, EC 2.7.4.25). Catalysed by CMP/dCMP kinase: Afer_1351.
* dCMP <=> dCDP. ATP + dCMP <=> ADP + dCDP (R01665, EC 2.7.4.25). Catalysed by CMP/dCMP kinase: Afer_1351.
* 2'-Deoxy-5-hydroxymethylcytidine-5'-diphosphate => 2'-Deoxy-5-hydroxymethylcytidine-5'-triphosphate. 2'-Deoxy-5-hydroxymethylcytidine-5'-diphosphate + ATP <=> 2'-Deoxy-5-hydroxymethylcytidine-5'-triphosphate + ADP (R00139, EC 2.7.4.6). Catalysed by nucleoside-diphosphate kinase: Afer_0765.
* dCTP => dUTP. dCTP + H2O <=> dUTP + Ammonia (R02325, EC 3.5.4.13). Catalysed by dCTP deaminase: Afer_0052.

Name of this pathway: Pyrimidine metabolism - Acidimicrobium ferrooxidans
KEGG pathway afo00240
Class: Metabolism > Nucleotide metabolism

Modules complete in this genome:
* Pyrimidine ribonucleotide biosynthesis, UMP => UDP/UTP,CDP/CTP (M00052)
